7-cyano-7-deazaguanine biosynthesis in Prosthecobacter dejongeii

Class: Purine metabolism. Proteins placed by automatic annotation (unreviewed entries).

Member: 6-carboxytetrahydropterin synthase (EC 4.1.2.50). Genes: HNQ64_003641 (A0A7W7YNE0)
  7,8-dihydroneopterin 3'-triphosphate + H2O = 6-carboxy-5,6,7,8-tetrahydropterin + triphosphate + acetaldehyde + 2 H(+) [RHEA:27966]
Member: 7-carboxy-7-deazaguanine synthase (EC 4.3.99.3). Genes: queE (HNQ64_004056, A0A7W7YP69)
  6-carboxy-5,6,7,8-tetrahydropterin + H(+) = 7-carboxy-7-carbaguanine + NH4(+) [RHEA:27974]
Member: 7-cyano-7-deazaguanine synthase (EC 6.3.4.20). Genes: queC (HNQ64_004518, A0A7W7YQ97)
  7-carboxy-7-carbaguanine + NH4(+) + 2 ATP = 7-cyano-7-carbaguanine + 2 AMP + 2 diphosphate + 2 H(+) [RHEA:27982]
